Oxalate degradation in Caballeronia temeraria

Class: Metabolic intermediate degradation. Proteins placed by automatic annotation (unreviewed entries).

Sub-pathway: CO(2) and formate from oxalate
Step 1 of 2: formyl-CoA transferase (EC 2.8.3.16). Genes: frc (AWB76_02132, A0A158ADN2)
  formyl-CoA + oxalate = oxalyl-CoA + formate [RHEA:16545]
